Organism: Marchantia polymorpha
Source: MapMan bin assignment (MapMan store resource 538)

Genes assigned to this bin (1):
- mapoly0209s0004

MapMan bin: Carbohydrate metabolism > oxidative pentose phosphate pathway > non-oxidative phase > ribulose-phosphate 3-epimerase
Identifier: 3.9.2.2
Parent bin: Carbohydrate metabolism > oxidative pentose phosphate pathway > non-oxidative phase
